Citrobacter_sedlakii_119_SEED_model (linsalrob/PyFBA): Citrate cycle (TCA cycle)
Organism: Citrobacter sedlakii
11 reactions.
The model file names no subsystems; reactions are grouped by the subsystem or pathway that their identifiers have in BiGG, VMH, KEGG or MetaCyc, so a group may be only a fragment of its pathway.

reaction | equation | compartment | EC | gene rule | PMID
rxn01387_c0: Isocitrate:NADP+ oxidoreductase (decarboxylating) | NADP + Isocitrate ⇌ H+ + Oxalosuccinate + NADPH | cytosol | 1.1.1.42 | unknown gene | -
rxn00199_c0: Oxalosuccinate:NADP+ oxidoreductase (decarboxylating) | H+ + Oxalosuccinate → CO2 + 2-Oxoglutarate | cytosol | 1.1.1.42 | unknown gene | -
rxn00441_c0: 2-Oxoglutarate:Thiamin diphosphate 2-oxidoreductase(decarboxylating | H+ + 2-Oxoglutarate + TPP → 3-Carboxy-1-hydroxypropyl-ThPP + CO2 | cytosol | 1.2.4.2 | unknown gene | -
rxn02376_c0: 3-Carboxy-1-hydroxypropyl-ThPP:lipoamde | Lipoamide + 3-Carboxy-1-hydroxypropyl-ThPP ⇌ S-Succinyldihydrolipoamide + TPP | cytosol | 1.2.4.2 | unknown gene | -
rxn01872_c0: succinyl-CoA:enzyme N6-(dihydrolipoyl)lysine S-succinyltransferase | Dihydrolipoamide + Succinyl-CoA ⇌ S-Succinyldihydrolipoamide + CoA | cytosol | 2.3.1.61 | unknown gene | -
rxn00248_c0: (S)-malate:NAD+ oxidoreductase | L-Malate + NAD ⇌ H+ + Oxaloacetate + NADH | cytosol | 1.1.1.37 | unknown gene | -
rxn00256_c0: Citrate oxaloacetate-lyase ((pro-3S)-CH2COO- -> acetyl-CoA) | Oxaloacetate + H2O + Acetyl-CoA → Citrate + H+ + CoA | cytosol | 2.3.3.1 | unknown gene | -
rxn00974_c0: citrate hydro-lyase | Citrate ⇌ cis-Aconitate + H2O | cytosol | 4.2.1.3 | unknown gene | -
rxn01388_c0: isocitrate hydro-lyase | Isocitrate ⇌ cis-Aconitate + H2O | cytosol | 4.2.1.3 | unknown gene | -
rxn00799_c0: (S)-Malate hydro-lyase | L-Malate ⇌ H2O + Fumarate | cytosol | 4.2.1.2 | unknown gene | -
rxn00285_c0: Succinate:CoA ligase (ADP-forming) | Succinate + ATP + CoA ⇌ Succinyl-CoA + Phosphate + ADP | cytosol | 6.2.1.4 | unknown gene | -